Organism: Equus caballus

Receptors in cell-cell communication lists:
- ITGAV: listed by ConnectomeDB2025; inferred from the human pair; PMID 12235007, 27905395
- ITGB3: listed by ConnectomeDB2025; inferred from the human pair; PMID 12235007
- ITGB5: listed by ConnectomeDB2025; inferred from the human pair; PMID 12235007
- STAB1: listed by ConnectomeDB2025; inferred from the human pair; PMID 36325910
- STAB2: listed by ConnectomeDB2025; inferred from the human pair; PMID 36325910

Ligand: POSTN